Nitrogen metabolism in Rhynchosporium graminicola

Class: Energy metabolism. Proteins placed by automatic annotation (unreviewed entries).

Member: glutamate synthase (NADH) (EC 1.4.1.14). Genes: RCO7_01641 (A0A1E1KP82)
  2 L-glutamate + NAD(+) = L-glutamine + 2-oxoglutarate + NADH + H(+) [RHEA:13753]
